Glycine biosynthesis in Microcella frigidaquae

Class: Amino-acid biosynthesis. Proteins placed by automatic annotation (unreviewed entries).

Sub-pathway: glycine from L-serine
Step 1 of 1: glycine hydroxymethyltransferase (EC 2.1.2.1). Genes: glyA (BJ959_001190, A0A840X924)
  (6R)-5,10-methylene-5,6,7,8-tetrahydrofolate + glycine + H2O = (6S)-5,6,7,8-tetrahydrofolate + L-serine [RHEA:15481]
